One subsystem of AGORA2 Acidaminococcus sp HPA0509, a genome-scale metabolic model of Acidaminococcus sp HPA0509, version 2.01: 96 reactions and 8 genes.

1. 3-hydroxyacyl-CoA dehydratase (3-hydroxybutanoyl-CoA), EC 4.2.1.17
   (S)-3-hydroxybutanoyl-CoA(4-) ⇌ crotonoyl-CoA(4-) + H2O  (cytosol)
   Genes: HMPREF1479_RS04845

2. 3-hydroxyacyl-CoA dehydratase (3-hydroxyisobutyryl-CoA), EC 4.2.1.17
   2-Methylprop-2-enoyl-CoA + H2O → (S)-3-Hydroxyisobutyryl-CoA  (cytosol)
   Genes: HMPREF1479_RS04845

3. 3-hydroxyacyl-CoA dehydratase (3-hydroxyoctanoyl-CoA), EC 4.2.1.17
   (S)-3-Hydroxyoctanoyl-CoA ⇌ H2O + trans-Oct-2-enoyl-CoA  (cytosol)
   Genes: HMPREF1479_RS04845

4. 3-hydroxyacyl-CoA dehydratase (3-hydroxydecanoyl-CoA), EC 4.2.1.17
   (S)-3-Hydroxydecanoyl-CoA ⇌ trans-Dec-2-enoyl-CoA + H2O  (cytosol)
   Genes: HMPREF1479_RS04845

5. 3-hydroxyacyl-CoA dehydratase (3-hydroxydodecanoyl-CoA), EC 4.2.1.17
   (S)-3-Hydroxydodecanoyl-CoA ⇌ trans-Dodec-2-enoyl-CoA + H2O  (cytosol)
   Genes: HMPREF1479_RS04845

6. 3-hydroxyacyl-CoA dehydratase (3-hydroxytetradecanoyl-CoA), EC 4.2.1.17
   (S)-3-Hydroxytetradecanoyl-CoA ⇌ H2O + trans-Tetradec-2-enoyl-CoA  (cytosol)
   Genes: HMPREF1479_RS04845

7. 3-hydroxyacyl-CoA dehydratase (3-hydroxyhexadecanoyl-CoA), EC 4.2.1.17
   (S)-3-Hydroxyhexadecanoyl-CoA ⇌ H2O + trans-Hexadec-2-enoyl-CoA  (cytosol)
   Genes: HMPREF1479_RS04845

8. 2-Methylprop-2-enoyl-CoA (2-Methylbut-2-enoyl-CoA), EC 4.2.1.17
   2-methylcrotonoyl-CoA(4-) + H2O ⇌ (2S,3S)-3-hydroxy-2-methylbutanoyl-CoA(4-)  (cytosol)
   Genes: HMPREF1479_RS04845

9. Fatty-Acid- Coenzyme A Ligase (Tetradecanoate), EC 6.2.1.3
   ATP + CoA + tetradecanoate (n-C14:0) → AMP + Diphosphate + Tetradecanoyl-CoA (n-C14:0CoA)  (cytosol)
   Genes: HMPREF1479_RS06065 or HMPREF1479_RS07235

10. C160 Fatty Acid Activation, EC 6.2.1.3
   ATP + CoA + Hexadecanoate (n-C16:0) → AMP + Palmitoyl-CoA (n-C16:0CoA) + Diphosphate  (cytosol)
   Genes: HMPREF1479_RS07235 or HMPREF1479_RS06065

11. Fatty-Acid- Coenzyme A Ligase (Hexadecenoate)
   ATP + CoA + Hexadecenoate (n-C16:1) ⇌ AMP + Hexadecenoyl-CoA (n-C16:1CoA) + Diphosphate  (cytosol)
   Genes: HMPREF1479_RS06065 or HMPREF1479_RS07235

12. C180 Fatty Acid Activation, EC 6.2.1.3
   ATP + CoA + octadecanoate (n-C18:0) → AMP + Diphosphate + Stearoyl-CoA (n-C18:0CoA)  (cytosol)
   Genes: HMPREF1479_RS06065 or HMPREF1479_RS07235

13. C181 Fatty Acid Activation, EC 6.2.1.3
   ATP + CoA + octadecenoate (n-C18:1) → AMP + Octadecenoyl-CoA (n-C18:1CoA) + Diphosphate  (cytosol)
   Genes: HMPREF1479_RS07235 or HMPREF1479_RS06065

14. fatty-acid--CoA ligase (ANTEISO15), EC 6.2.1.3
   ATP + CoA + Fatty acid (Anteiso-C15:0) ⇌ fa4coa,Anteiso-C15:0 CoA Anteisopentadecanoyl-CoA + AMP + Diphosphate  (cytosol)
   Genes: HMPREF1479_RS06065 or HMPREF1479_RS07235

15. fatty-acid--CoA ligase (ANTEISO17), EC 6.2.1.3
   ATP + CoA + Fatty acid (Anteiso-C17:0) ⇌ fa12coa,Anteiso-C17:0 CoA Anteisoheptadecanoyl-CoA + AMP + Diphosphate  (cytosol)
   Genes: HMPREF1479_RS06065 or HMPREF1479_RS07235

16. fatty-acid--CoA ligase (ISO14), EC 6.2.1.3
   ATP + CoA + Fatty acid (Iso-C14:0) ⇌ AMP + fa1coa,Iso-C14:0 CoA Isotetradecanoyl-CoA + Diphosphate  (cytosol)
   Genes: HMPREF1479_RS06065 or HMPREF1479_RS07235

17. fatty-acid--CoA ligase (ISO15), EC 6.2.1.3
   ATP + CoA + Fatty acid (Iso-C15:0) ⇌ AMP + fa3coa,Iso-C15:0 CoA Isopentadecanoyl-CoA + Diphosphate  (cytosol)
   Genes: HMPREF1479_RS07235 or HMPREF1479_RS06065

18. fatty-acid--CoA ligase (ISO16), EC 6.2.1.3
   ATP + CoA + Fatty acid (iso-C16:0) ⇌ AMP + fa6coa,Iso-C16:0 CoA Isohexadecanoyl-CoA + Diphosphate  (cytosol)
   Genes: HMPREF1479_RS06065 or HMPREF1479_RS07235

19. fatty-acid--CoA ligase (ISO17), EC 6.2.1.3
   ATP + CoA + Fatty acid (Iso-C17:0) ⇌ AMP + fa11coa, Iso-C17:0 CoA Isoheptadecanoyl-CoA + Diphosphate  (cytosol)
   Genes: HMPREF1479_RS06065 or HMPREF1479_RS07235

20. 10-methyl-3-hydroxy-dodecanoyl-ACP hydro-lyase, EC 4.2.1.59
   10-methyl-3-hydroxy-dodecanoyl-ACP → 10-methyl-trans-dodec-2-enoyl-ACP + H2O  (cytosol)

21. 10-methyl-trans-dodec-2-enoyl-ACPNAD+ oxidoreductase (A-specific), EC 1.3.1.9
   10-methyl-trans-dodec-2-enoyl-ACP + H+ + NADH → 10-methyl-dodecanoyl-ACP + NAD+  (cytosol)

22. 10-methyl-dodecanoyl-ACPmalonyl-[acyl-carrier-protein] C-acyltransferase (decarboxylating), EC 2.3.1.41
   10-methyl-dodecanoyl-ACP + H+ + Malonyl-[acyl-carrier protein] → 12-methyl-3-oxo-tetra-decanoyl-ACP + acyl carrier protein + CO2  (cytosol)
   Genes: HMPREF1479_RS00905 and HMPREF1479_RS00930

23. 12-methyl-3-oxo-tetra-decanoyl-ACPNADP+ oxidoreductase, EC 1.1.1.100
   12-methyl-3-oxo-tetra-decanoyl-ACP + H+ + NADPH ⇌ 12-methyl-3-hydroxy-tetra-decanoyl-ACP + NADP+  (cytosol)
   Genes: HMPREF1479_RS04415 or HMPREF1479_RS00450 or HMPREF1479_RS00915

24. 12-methyl-3-hydroxy-tetra-decanoyl-ACP hydro-lyase, EC 4.2.1.59
   12-methyl-3-hydroxy-tetra-decanoyl-ACP → 12-methyl-trans-tetra-dec-2-enoyl-ACP + H2O  (cytosol)

25. 12-methyl-trans-tetra-dec-2-enoyl-ACPNAD+ oxidoreductase (A-specific), EC 1.3.1.9
   12-methyl-trans-tetra-dec-2-enoyl-ACP + H+ + NADH → 12-methyl-tetra-decanoyl-ACP + NAD+  (cytosol)

26. 12-methyl-tetra-decanoyl-ACPmalonyl-[acyl-carrier-protein] C-acyltransferase (decarboxylating), EC 2.3.1.41
   12-methyl-tetra-decanoyl-ACP + H+ + Malonyl-[acyl-carrier protein] → 14-methyl-3-oxo-hexa-decanoyl-ACP + acyl carrier protein + CO2  (cytosol)
   Genes: HMPREF1479_RS00930 and HMPREF1479_RS00905

27. 14-methyl-3-oxo-hexa-decanoyl-ACPNADP+ oxidoreductase, EC 1.1.1.100
   14-methyl-3-oxo-hexa-decanoyl-ACP + H+ + NADPH ⇌ 14-methyl-3-hydroxy-hexa-decanoyl-ACP + NADP+  (cytosol)
   Genes: HMPREF1479_RS00915 or HMPREF1479_RS00450 or HMPREF1479_RS04415

28. 14-methyl-3-hydroxy-hexa-decanoyl-ACP hydro-lyase, EC 4.2.1.59
   14-methyl-3-hydroxy-hexa-decanoyl-ACP → 14-methyl-trans-hexa-dec-2-enoyl-ACP + H2O  (cytosol)

29. 14mtpalm2eACP[c][e]:nad[c]P+ oxidoreductase (A-specific), EC 1.3.1.10
   14-methyl-trans-hexa-dec-2-enoyl-ACP + H+ + NADPH → 14-methyl-hexa-decanoyl-ACP + NADP+  (cytosol)

30. Fatty-acyl-ACP synthase (n-C14:0ACP), reversed
   acyl carrier protein + CO2 + H2O + Myristoyl-ACP (n-C14:0ACP) + 2 NADP+ → Dodecanoyl-ACP (n-C12:0ACP) + 3 H+ + Malonyl-[acyl-carrier protein] + 2 NADPH  (cytosol)

31. 3-oxoacyl-[acyl-carrier-protein] synthase (n-C14:0), EC 2.3.1.41
   Dodecanoyl-ACP (n-C12:0ACP) + H+ + Malonyl-[acyl-carrier protein] → 3-Oxotetradecanoyl-[acyl-carrier protein] + acyl carrier protein + CO2  (cytosol)
   Genes: HMPREF1479_RS00905 and HMPREF1479_RS00930

32. 3-oxoacyl-[acyl-carrier-protein] reductase (n-C14:0), EC 1.1.1.100
   3-Oxotetradecanoyl-[acyl-carrier protein] + H+ + NADPH ⇌ (R)-3-Hydroxytetradecanoyl-[acyl-carrier protein] + NADP+  (cytosol)
   Genes: HMPREF1479_RS00915 or HMPREF1479_RS04415 or HMPREF1479_RS00450

33. 3-oxoacyl-[acyl-carrier-protein] synthase (n-C10:0), EC 2.3.1.41
   H+ + Malonyl-[acyl-carrier protein] + Octanoyl-ACP (n-C8:0ACP) → 3-Oxodecanoyl-[acyl-carrier protein] + acyl carrier protein + CO2  (cytosol)
   Genes: HMPREF1479_RS00930 and HMPREF1479_RS00905

34. 3-oxoacyl-[acyl-carrier-protein] reductase (n-C10:0), EC 1.1.1.100
   3-Oxodecanoyl-[acyl-carrier protein] + H+ + NADPH ⇌ (R)-3-Hydroxydecanoyl-[acyl-carrier protein] + NADP+  (cytosol)
   Genes: HMPREF1479_RS04415 or HMPREF1479_RS00450 or HMPREF1479_RS00915

35. 10-methyl-undecanoyl-ACPmalonyl-[acyl-carrier-protein] C-acyltransferase (decarboxylating), EC 2.3.1.41
   10-methyl-undecanoyl-ACP + H+ + Malonyl-[acyl-carrier protein] → 12-methyl-3-oxo-tridecanoyl-ACP + acyl carrier protein + CO2  (cytosol)
   Genes: HMPREF1479_RS00930 and HMPREF1479_RS00905

36. 12-methyl-3-oxo-tridecanoyl-ACPNADP+ oxidoreductase, EC 1.1.1.100
   12-methyl-3-oxo-tridecanoyl-ACP + H+ + NADPH ⇌ 12-methyl-3-hydroxy-tridecanoyl-ACP + NADP+  (cytosol)
   Genes: HMPREF1479_RS00915 or HMPREF1479_RS00450 or HMPREF1479_RS04415

37. 11-methyl-dodecanoyl-ACPmalonyl-[acyl-carrier-protein] C-acyltransferase (decarboxylating), EC 2.3.1.41
   11-methyl-dodecanoyl-ACP + H+ + Malonyl-[acyl-carrier protein] → 13-methyl-3-oxo-tetra-decanoyl-ACP + acyl carrier protein + CO2  (cytosol)
   Genes: HMPREF1479_RS00930 and HMPREF1479_RS00905

38. 13-methyl-3-oxo-tetra-decanoyl-ACPNADP+ oxidoreductase, EC 1.1.1.100
   13-methyl-3-oxo-tetra-decanoyl-ACP + H+ + NADPH ⇌ 13-methyl-3-hydroxy-tetra-decanoyl-ACP + NADP+  (cytosol)
   Genes: HMPREF1479_RS04415 or HMPREF1479_RS00450 or HMPREF1479_RS00915

39. 13-methyl-3-hydroxy-tetra-decanoyl-ACP hydro-lyase, EC 4.2.1.59
   13-methyl-3-hydroxy-tetra-decanoyl-ACP → 13-methyl-trans-tetra-dec-2-enoyl-ACP + H2O  (cytosol)

40. 13-methyl-trans-tetra-dec-2-enoyl-ACPNAD+ oxidoreductase (A-specific), EC 1.3.1.9
   13-methyl-trans-tetra-dec-2-enoyl-ACP + H+ + NADH → 13-methyl-tetra-decanoyl-ACP + NAD+  (cytosol)

41. 13-methyl-tetra-decanoyl-ACPmalonyl-[acyl-carrier-protein] C-acyltransferase (decarboxylating), EC 2.3.1.41
   13-methyl-tetra-decanoyl-ACP + H+ + Malonyl-[acyl-carrier protein] → 15-methyl-3-oxo-hexa-decanoyl-ACP + acyl carrier protein + CO2  (cytosol)
   Genes: HMPREF1479_RS00905 and HMPREF1479_RS00930

42. 15-methyl-3-oxo-hexa-decanoyl-ACPNADP+ oxidoreductase, EC 1.1.1.100
   15-methyl-3-oxo-hexa-decanoyl-ACP + H+ + NADPH ⇌ 15-methyl-3-hydroxy-hexa-decanoyl-ACP + NADP+  (cytosol)
   Genes: HMPREF1479_RS04415 or HMPREF1479_RS00450 or HMPREF1479_RS00915

43. 15-methyl-3-hydroxy-hexa-decanoyl-ACP hydro-lyase, EC 4.2.1.59
   15-methyl-3-hydroxy-hexa-decanoyl-ACP → 15-methyl-trans-hexa-dec-2-enoyl-ACP + H2O  (cytosol)

44. 15mtpalm2eACP[c][e]:nad[c]P+ oxidoreductase (A-specific), EC 1.3.1.10
   15-methyl-trans-hexa-dec-2-enoyl-ACP + H+ + NADPH → 15-methyl-hexa-decanoyl-ACP + NADP+  (cytosol)

45. 3-oxoacyl-[acyl-carrier-protein] synthase (n-C12:0), EC 2.3.1.41
   Decanoyl-ACP (n-C10:0ACP) + H+ + Malonyl-[acyl-carrier protein] → 3-Oxododecanoyl-[acyl-carrier protein] + acyl carrier protein + CO2  (cytosol)
   Genes: HMPREF1479_RS00930 and HMPREF1479_RS00905

46. 3-oxoacyl-[acyl-carrier-protein] reductase (n-C12:0), EC 1.1.1.100
   3-Oxododecanoyl-[acyl-carrier protein] + H+ + NADPH ⇌ (R)-3-Hydroxydodecanoyl-[acyl-carrier protein] + NADP+  (cytosol)
   Genes: HMPREF1479_RS04415 or HMPREF1479_RS00450 or HMPREF1479_RS00915

47. 12-methyl-tridecanoyl-ACPmalonyl-[acyl-carrier-protein] C-acyltransferase (decarboxylating), EC 2.3.1.41
   12-methyl-tridecanoyl-ACP + H+ + Malonyl-[acyl-carrier protein] → 14-methyl-3-oxo-pentadecanoyl-ACP + acyl carrier protein + CO2  (cytosol)
   Genes: HMPREF1479_RS00930 and HMPREF1479_RS00905

48. 14-methyl-3-oxo-pentadecanoyl-ACPNADP+ oxidoreductase, EC 1.1.1.100
   14-methyl-3-oxo-pentadecanoyl-ACP + H+ + NADPH ⇌ 14-methyl-3-hydroxy-pentadecanoyl-ACP + NADP+  (cytosol)
   Genes: HMPREF1479_RS04415 or HMPREF1479_RS00450 or HMPREF1479_RS00915

49. 3-oxoacyl-[acyl-carrier-protein] synthase (n-C16:0), EC 2.3.1.41
   H+ + Malonyl-[acyl-carrier protein] + Myristoyl-ACP (n-C14:0ACP) → 3-Oxohexadecanoyl-[acyl-carrier protein] + acyl carrier protein + CO2  (cytosol)
   Genes: HMPREF1479_RS00905 and HMPREF1479_RS00930

50. 3-oxoacyl-[acyl-carrier-protein] reductase (n-C16:0), EC 1.1.1.100
   3-Oxohexadecanoyl-[acyl-carrier protein] + H+ + NADPH ⇌ R-3-hydroxypalmitoyl-[acyl-carrier protein] + NADP+  (cytosol)
   Genes: HMPREF1479_RS00915 or HMPREF1479_RS00450 or HMPREF1479_RS04415

51. 3-oxoacyl-[acyl-carrier-protein] synthase (n-C18:0), EC 2.3.1.41
   H+ + Malonyl-[acyl-carrier protein] + Palmitoyl-ACP (n-C16:0ACP) → 3-Oxooctadecanoyl-[acyl-carrier protein] + acyl carrier protein + CO2  (cytosol)
   Genes: HMPREF1479_RS00905 and HMPREF1479_RS00930

52. 3-oxoacyl-[acyl-carrier-protein] reductase (n-C18:0), EC 1.1.1.100
   3-Oxooctadecanoyl-[acyl-carrier protein] + H+ + NADPH ⇌ (R)-3-Hydroxyoctadecanoyl-[acyl-carrier protein] + NADP+  (cytosol)
   Genes: HMPREF1479_RS00915 or HMPREF1479_RS04415 or HMPREF1479_RS00450

53. 2-methylpropionyl-ACPmalonyl-[acyl-carrier-protein] C-acyltransferase (decarboxylating), EC 2.3.1.41
   2-methylpropionyl-ACP,isobutyryl-ACP + H+ + Malonyl-[acyl-carrier protein] → 4-methyl-3-oxo-pentanoyl-ACP + acyl carrier protein + CO2  (cytosol)
   Genes: HMPREF1479_RS00930 and HMPREF1479_RS00905

54. 4-methyl-3-oxo-pentanoyl-ACPNADP+ oxidoreductase, EC 1.1.1.100
   4-methyl-3-oxo-pentanoyl-ACP + H+ + NADPH ⇌ 4-methyl-3-hydroxy-pentanoyl-ACP + NADP+  (cytosol)
   Genes: HMPREF1479_RS00915 or HMPREF1479_RS04415 or HMPREF1479_RS00450

55. 3-methylbutanoyl-ACPmalonyl-[acyl-carrier-protein] C-acyltransferase (decarboxylating), EC 2.3.1.41
   3-methylbutanoyl-ACP,isovaleryl-ACP + H+ + Malonyl-[acyl-carrier protein] → 5-methyl-3-oxo-hexanoyl-ACP + acyl carrier protein + CO2  (cytosol)
   Genes: HMPREF1479_RS00905 and HMPREF1479_RS00930

56. 5-methyl-3-oxo-hexanoyl-ACPNADP+ oxidoreductase, EC 1.1.1.100
   5-methyl-3-oxo-hexanoyl-ACP + H+ + NADPH ⇌ 5-methyl-3-hydroxy-hexanoyl-ACP + NADP+  (cytosol)
   Genes: HMPREF1479_RS00915 or HMPREF1479_RS04415 or HMPREF1479_RS00450

57. 5-methyl-3-hydroxy-hexanoyl-ACP hydro-lyase, EC 4.2.1.59
   5-methyl-3-hydroxy-hexanoyl-ACP → 5-methyl-trans-hex-2-enoyl-ACP + H2O  (cytosol)

58. 5-methyl-trans-hex-2-enoyl-ACPNAD+ oxidoreductase (A-specific), EC 1.3.1.9
   5-methyl-trans-hex-2-enoyl-ACP + H+ + NADH → 5-methyl-hexanoyl-ACP + NAD+  (cytosol)

59. 5-methyl-hexanoyl-ACPmalonyl-[acyl-carrier-protein] C-acyltransferase (decarboxylating), EC 2.3.1.41
   5-methyl-hexanoyl-ACP + H+ + Malonyl-[acyl-carrier protein] → 7-methyl-3-oxo-octanoyl-ACP + acyl carrier protein + CO2  (cytosol)
   Genes: HMPREF1479_RS00930 and HMPREF1479_RS00905

60. 7-methyl-3-oxo-octanoyl-ACPNADP+ oxidoreductase, EC 1.1.1.100
   7-methyl-3-oxo-octanoyl-ACP + H+ + NADPH ⇌ 7-methyl-3-hydroxy-octanoyl-ACP + NADP+  (cytosol)
   Genes: HMPREF1479_RS00915 or HMPREF1479_RS00450 or HMPREF1479_RS04415

61. 7-methyl-3-hydroxy-octanoyl-ACP hydro-lyase, EC 4.2.1.59
   7-methyl-3-hydroxy-octanoyl-ACP → 7-methyl-trans-oct-2-enoyl-ACP + H2O  (cytosol)

62. 7-methyl-trans-oct-2-enoyl-ACPNAD+ oxidoreductase (A-specific), EC 1.3.1.9
   7-methyl-trans-oct-2-enoyl-ACP + H+ + NADH → 7-methyl-octanoyl-ACP + NAD+  (cytosol)

63. 7-methyl-octanoyl-ACPmalonyl-[acyl-carrier-protein] C-acyltransferase (decarboxylating), EC 2.3.1.41
   7-methyl-octanoyl-ACP + H+ + Malonyl-[acyl-carrier protein] → 9-methyl-3-oxo-decanoyl-ACP + acyl carrier protein + CO2  (cytosol)
   Genes: HMPREF1479_RS00930 and HMPREF1479_RS00905

64. 9-methyl-3-oxo-decanoyl-ACPNADP+ oxidoreductase, EC 1.1.1.100
   9-methyl-3-oxo-decanoyl-ACP + H+ + NADPH ⇌ 9-methyl-3-hydroxy-decanoyl-ACP + NADP+  (cytosol)
   Genes: HMPREF1479_RS04415 or HMPREF1479_RS00450 or HMPREF1479_RS00915

65. 9-methyl-3-hydroxy-decanoyl-ACP hydro-lyase, EC 4.2.1.59
   9-methyl-3-hydroxy-decanoyl-ACP → 9-methyl-trans-dec-2-enoyl-ACP + H2O  (cytosol)

66. 9-methyl-trans-dec-2-enoyl-ACPNAD+ oxidoreductase (A-specific), EC 1.3.1.9
   9-methyl-trans-dec-2-enoyl-ACP + H+ + NADH → 9-methyl-decanoyl-ACP + NAD+  (cytosol)

67. 9-methyl-decanoyl-ACPmalonyl-[acyl-carrier-protein] C-acyltransferase (decarboxylating), EC 2.3.1.41
   9-methyl-decanoyl-ACP + H+ + Malonyl-[acyl-carrier protein] → 11-methyl-3-oxo-dodecanoyl-ACP + acyl carrier protein + CO2  (cytosol)
   Genes: HMPREF1479_RS00905 and HMPREF1479_RS00930

68. 11-methyl-3-oxo-dodecanoyl-ACPNADP+ oxidoreductase, EC 1.1.1.100
   11-methyl-3-oxo-dodecanoyl-ACP + H+ + NADPH ⇌ 11-methyl-3-hydroxy-dodecanoyl-ACP + NADP+  (cytosol)
   Genes: HMPREF1479_RS04415 or HMPREF1479_RS00450 or HMPREF1479_RS00915

69. 11-methyl-3-hydroxy-dodecanoyl-ACP hydro-lyase, EC 4.2.1.59
   11-methyl-3-hydroxy-dodecanoyl-ACP → 11-methyl-trans-dodec-2-enoyl-ACP + H2O  (cytosol)

70. 11-methyl-trans-dodec-2-enoyl-ACPNAD+ oxidoreductase (A-specific), EC 1.3.1.9
   11-methyl-trans-dodec-2-enoyl-ACP + H+ + NADH → 11-methyl-dodecanoyl-ACP + NAD+  (cytosol)

71. 4-methyl-3-oxo-hexanoyl-ACPmalonyl-[acyl-carrier-protein] C-acyltransferase (decarboxylating), EC 2.3.1.41
   2-methylbutanoyl-ACP,2-methylbutyryl-ACP + H+ + Malonyl-[acyl-carrier protein] → 4-methyl-3-oxo-hexanoyl-ACP + acyl carrier protein + CO2  (cytosol)
   Genes: HMPREF1479_RS00905 and HMPREF1479_RS00930

72. 4-methyl-3-oxo-hexanoyl-ACPNADP+ oxidoreductase, EC 1.1.1.100
   4-methyl-3-oxo-hexanoyl-ACP + H+ + NADPH ⇌ 4-methyl-3-hydroxy-hexanoyl-ACP + NADP+  (cytosol)
   Genes: HMPREF1479_RS04415 or HMPREF1479_RS00450 or HMPREF1479_RS00915

73. 4-methyl-3-hydroxy-hexanoyl-ACP hydro-lyase, EC 4.2.1.59
   4-methyl-3-hydroxy-hexanoyl-ACP → 4-methyl-trans-hex-2-enoyl-ACP + H2O  (cytosol)

74. 4mthex2eACP[c][e]:nad[c]P+ oxidoreductase (A-specific), EC 1.3.1.10
   4-methyl-trans-hex-2-enoyl-ACP + H+ + NADPH → 4-methyl-hexanoyl-ACP + NADP+  (cytosol)

75. 4-methyl-hexanoyl-ACPmalonyl-[acyl-carrier-protein] C-acyltransferase (decarboxylating), EC 2.3.1.41
   4-methyl-hexanoyl-ACP + H+ + Malonyl-[acyl-carrier protein] → 6-methyl-3-oxo-octanoyl-ACP + acyl carrier protein + CO2  (cytosol)
   Genes: HMPREF1479_RS00905 and HMPREF1479_RS00930

76. 6-methyl-3-oxo-octanoyl-ACPNADP+ oxidoreductase, EC 1.1.1.100
   6-methyl-3-oxo-octanoyl-ACP + H+ + NADPH ⇌ 6-methyl-3-hydroxy-octanoyl-ACP + NADP+  (cytosol)
   Genes: HMPREF1479_RS00450 or HMPREF1479_RS04415 or HMPREF1479_RS00915

77. 6-methyl-3-hydroxy-octanoyl-ACP hydro-lyase, EC 4.2.1.59
   6-methyl-3-hydroxy-octanoyl-ACP → 6-methyl-trans-oct-2-enoyl-ACP + H2O  (cytosol)

78. 6-methyl-trans-oct-2-enoyl-ACPNAD+ oxidoreductase (A-specific), EC 1.3.1.9
   6-methyl-trans-oct-2-enoyl-ACP + H+ + NADH → 6-methyl-octanoyl-ACP + NAD+  (cytosol)

79. 6-methyl-octanoyl-ACPmalonyl-[acyl-carrier-protein] C-acyltransferase (decarboxylating), EC 2.3.1.41
   6-methyl-octanoyl-ACP + H+ + Malonyl-[acyl-carrier protein] → 8-methyl-3-oxo-decanoyl-ACP + acyl carrier protein + CO2  (cytosol)
   Genes: HMPREF1479_RS00930 and HMPREF1479_RS00905

80. 8-methyl-3-oxo-decanoyl-ACPNADP+ oxidoreductase, EC 1.1.1.100
   8-methyl-3-oxo-decanoyl-ACP + H+ + NADPH ⇌ 8-methyl-3-hydroxy-decanoyl-ACP + NADP+  (cytosol)
   Genes: HMPREF1479_RS00915 or HMPREF1479_RS00450 or HMPREF1479_RS04415

81. 8-methyl-3-hydroxy-decanoyl-ACP hydro-lyase, EC 4.2.1.59
   8-methyl-3-hydroxy-decanoyl-ACP → 8-methyl-trans-dec-2-enoyl-ACP + H2O  (cytosol)

82. 8-methyl-trans-dec-2-enoyl-ACPNAD+ oxidoreductase (A-specific), EC 1.3.1.9
   8-methyl-trans-dec-2-enoyl-ACP + H+ + NADH → 8-methyl-decanoyl-ACP + NAD+  (cytosol)

83. 8-methyl-decanoyl-ACPmalonyl-[acyl-carrier-protein] C-acyltransferase (decarboxylating), EC 2.3.1.41
   8-methyl-decanoyl-ACP + H+ + Malonyl-[acyl-carrier protein] → 10-methyl-3-oxo-dodecanoyl-ACP + acyl carrier protein + CO2  (cytosol)
   Genes: HMPREF1479_RS00930 and HMPREF1479_RS00905

84. 10-methyl-3-oxo-dodecanoyl-ACPNADP+ oxidoreductase, EC 1.1.1.100
   10-methyl-3-oxo-dodecanoyl-ACP + H+ + NADPH ⇌ 10-methyl-3-hydroxy-dodecanoyl-ACP + NADP+  (cytosol)
   Genes: HMPREF1479_RS00915 or HMPREF1479_RS04415 or HMPREF1479_RS00450

85. 4-methyl-pentanoyl-ACPmalonyl-[acyl-carrier-protein] C-acyltransferase (decarboxylating), EC 2.3.1.41
   4-methyl-pentanoyl-ACP + H+ + Malonyl-[acyl-carrier protein] → 6-methyl-3-oxo-heptanoyl-ACP + acyl carrier protein + CO2  (cytosol)
   Genes: HMPREF1479_RS00930 and HMPREF1479_RS00905

86. 6-methyl-3-oxo-heptanoyl-ACPNADP+ oxidoreductase, EC 1.1.1.100
   6-methyl-3-oxo-heptanoyl-ACP + H+ + NADPH ⇌ 6-methyl-3-hydroxy-heptanoyl-ACP + NADP+  (cytosol)
   Genes: HMPREF1479_RS00450 or HMPREF1479_RS04415 or HMPREF1479_RS00915

87. 3-oxoacyl-[acyl-carrier-protein] synthase (n-C6:0), EC 2.3.1.41
   Butyryl-ACP (n-C4:0ACP) + H+ + Malonyl-[acyl-carrier protein] → 3-Oxohexanoyl-[acyl-carrier protein] + acyl carrier protein + CO2  (cytosol)
   Genes: HMPREF1479_RS00930 and HMPREF1479_RS00905

88. 3-oxoacyl-[acyl-carrier-protein] reductase (n-C6:0), EC 1.1.1.100
   3-Oxohexanoyl-[acyl-carrier protein] + H+ + NADPH ⇌ (R)-3-Hydroxyhexanoyl-[acyl-carrier protein] + NADP+  (cytosol)
   Genes: HMPREF1479_RS00450 or HMPREF1479_RS04415 or HMPREF1479_RS00915

89. 6-methyl-heptanoyl-ACPmalonyl-[acyl-carrier-protein] C-acyltransferase (decarboxylating), EC 2.3.1.41
   6-methyl-heptanoyl-ACP + H+ + Malonyl-[acyl-carrier protein] → 8-methyl-3-oxo-nonanoyl-ACP + acyl carrier protein + CO2  (cytosol)
   Genes: HMPREF1479_RS00930 and HMPREF1479_RS00905

90. 8-methyl-3-oxo-nonanoyl-ACPNADP+ oxidoreductase, EC 1.1.1.100
   8-methyl-3-oxo-nonanoyl-ACP + H+ + NADPH ⇌ 8-methyl-3-hydroxy-nonanoyl-ACP + NADP+  (cytosol)
   Genes: HMPREF1479_RS00915 or HMPREF1479_RS00450 or HMPREF1479_RS04415

91. 3-oxoacyl-[acyl-carrier-protein] synthase (n-C8:0), EC 2.3.1.41
   H+ + Hexanoyl-ACP (n-C6:0ACP) + Malonyl-[acyl-carrier protein] → 3-Oxooctanoyl-[acyl-carrier protein] + acyl carrier protein + CO2  (cytosol)
   Genes: HMPREF1479_RS00930 and HMPREF1479_RS00905

92. 3-oxoacyl-[acyl-carrier-protein] reductase (n-C8:0), EC 1.1.1.100
   3-Oxooctanoyl-[acyl-carrier protein] + H+ + NADPH ⇌ (R)-3-Hydroxyoctanoyl-[acyl-carrier protein] + NADP+  (cytosol)
   Genes: HMPREF1479_RS00450 or HMPREF1479_RS04415 or HMPREF1479_RS00915

93. 8-methyl-nonanoyl-ACPmalonyl-[acyl-carrier-protein] C-acyltransferase (decarboxylating), EC 2.3.1.41
   8-methyl-nonanoyl-ACP + H+ + Malonyl-[acyl-carrier protein] → 10-methyl-3-oxo-undecanoyl-ACP + acyl carrier protein + CO2  (cytosol)
   Genes: HMPREF1479_RS00905 and HMPREF1479_RS00930

94. 10-methyl-3-oxo-undecanoyl-ACPNADP+ oxidoreductase, EC 1.1.1.100
   10-methyl-3-oxo-undecanoyl-ACP + H+ + NADPH ⇌ 10-methyl-3-hydroxy-undecanoyl-ACP + NADP+  (cytosol)
   Genes: HMPREF1479_RS00915 or HMPREF1479_RS04415 or HMPREF1479_RS00450

95. beta-ketoacyl-ACP synthase, EC 2.3.1.41
   Acetyl-ACP + H+ + Malonyl-[acyl-carrier protein] → acyl carrier protein + Acetoacetyl-ACP + CO2  (cytosol)
   Genes: HMPREF1479_RS00905 and HMPREF1479_RS00930

96. 3-oxoacyl-[acyl-carrier-protein] reductase (n-C4:0), EC 1.1.1.100
   Acetoacetyl-ACP + H+ + NADPH ⇌ (3R)-3-Hydroxyacyl-[acyl-carrier protein] + NADP+  (cytosol)
   Genes: HMPREF1479_RS00915 or HMPREF1479_RS00450 or HMPREF1479_RS04415

Genes: HMPREF1479_RS04415, HMPREF1479_RS00450, HMPREF1479_RS00915, HMPREF1479_RS00930, HMPREF1479_RS00905, HMPREF1479_RS04845, HMPREF1479_RS06065, HMPREF1479_RS07235

Subsystem: Fatty acid synthesis